Selenocysteinyl-tRNA(Sec) biosynthesis in Salipaludibacillus neizhouensis

Class: Aminoacyl-tRNA biosynthesis. Proteins placed by automatic annotation (unreviewed entries).

Sub-pathway: L-seryl-tRNA(Sec) from L-serine and tRNA(Sec)
Step 1 of 1: serine--tRNA ligase (EC 6.1.1.11). Genes: serS (CR203_24160, A0A3A9JV71)
  tRNA(Ser) + L-serine + ATP = L-seryl-tRNA(Ser) + AMP + diphosphate + H(+) [RHEA:12292]
  tRNA(Sec) + L-serine + ATP = L-seryl-tRNA(Sec) + AMP + diphosphate + H(+) [RHEA:42580]

Sub-pathway: selenocysteinyl-tRNA(Sec) from L-seryl-tRNA(Sec) (bacterial route)
Step 1 of 1: L-seryl-tRNA(Sec) selenium transferase (EC 2.9.1.1). Genes: selA (CR203_03780, A0A3A9KF22)
  L-seryl-tRNA(Sec) + selenophosphate + H(+) = L-selenocysteinyl-tRNA(Sec) + phosphate [RHEA:22728]
